Drug metabolism - other enzymes in [Eubacteriaceae] bacterium CHKCI004 & [Eubacterium] sp. An3 (metagenomic species pangenome msp_0575)
Subsystem of Gut microbiome atlas model msp_0575, a genome-scale metabolic model of [Eubacteriaceae] bacterium CHKCI004 & [Eubacterium] sp. An3 (metagenomic species pangenome msp_0575). It holds 4 reactions.
The model file names no subsystems; reactions are grouped by the subsystem or pathway that their identifiers have in BiGG, VMH, KEGG or MetaCyc, so a group may be only a fragment of its pathway.

1. 5,6-dihydro-5-fluorouracil amidohydrolase (rxn11755), EC 3.5.2.2
   H2O + 5-Fluorodihydrouracil => H+ + 2-Fluoro-3-ureidopropionic acid  (cytosol)

2. alpha-fluoro-beta-ureidopropionic acid amidohydrolase (rxn11756), EC 3.5.1.6
   H2O + 2 H+ + 2-Fluoro-3-ureidopropionic acid => CO2 + NH3 + alpha-Fluoro-beta-alanine  (cytosol)

3. 6-thioinosine 5'-monophosphate:NAD+ oxidoreductase (rxn11768), EC 1.1.1.205
   H2O + NAD + 6-Thioinosine 5'-monophosphate <=> NADH + H+ + 6-Thioxanthine 5'-monophosphate  (cytosol)

4. 6-thioxanthine 5'-monophosphate:L-glutamine amido-ligase (rxn11772), EC 6.3.5.2
   PPi + AMP + L-Glutamate + H+ + 6-Thioguanosine monophosphate => H2O + ATP + L-Glutamine + 6-Thioxanthine 5'-monophosphate  (cytosol)